trans-lycopene biosynthesis II (oxygenic phototrophs and green sulfur bacteria)

Organism: Zea mays B97
Source: MaizeGDB_E2P2_B97 E2P2 pathway table (computationally predicted pathway/genome database)

Reaction steps:
1. 2 geranylgeranyl diphosphate => prephytoene diphosphate + diphosphate (EC 2.5.1.32; 2.5.1.32-RXN)
   no enzyme is linked to this step in the database
2. prephytoene diphosphate => 15-cis-phytoene + diphosphate (EC 2.5.1.32; RXNARA-8002)
   no enzyme is linked to this step in the database
3. 15-cis-phytoene + a plastoquinone => 15,9'-di-cis-phytofluene + a plastoquinol (RXN-12243)
   no enzyme is linked to this step in the database
4. 15,9'-di-cis-phytofluene + a plastoquinone => 9,15,9'-tri-cis-ζ-carotene + a plastoquinol (RXN-12244)
   no enzyme is linked to this step in the database
5. 9,15,9'-tri-cis-ζ-carotene <=> 9,9'-di-cis-ζ-carotene (EC 5.2.1.12; RXN-11354; spontaneous)
   enzyme: zeta-carotene isomerase, encoded by Zm00018ab428090
6. 9,9'-di-cis-ζ-carotene + an electron-transfer quinone => 7,9,9'-cis-neurosporene + an electron-transfer quinol (RXN-11356)
   no enzyme is linked to this step in the database
7. 7,9,9'-cis-neurosporene + an electron-transfer quinone => prolycopene + an electron-transfer quinol (RXN-11357)
   no enzyme is linked to this step in the database
8. prolycopene => all-trans-lycopene (EC 5.2.1.13; RXN-8042)
   enzyme: prolycopene isomerase, encoded by Zm00018ab117150, Zm00018ab207810, Zm00018ab219160

Genes (4): Zm00018ab428090, Zm00018ab117150, Zm00018ab207810, Zm00018ab219160

Identifier: PWY-6475
Pathway class: Lycopene Biosynthesis
Linked pathways: geranylgeranyl diphosphate -> geranylgeranyl diphosphate biosynthesis
Evidence in the reference record: computational

Summary (from the reference record of this pathway):
General Background all-trans-lycopene is a bright red carotenoid pigment and phytochemical found in many photosynthetic organisms. Its name is derived from the name of the tomato plant, Solanum lycopersicum, in which it is found in large amounts. all-trans-lycopene is an important intermediate in the biosynthesis of many carotenoids, which are responsible for pigmentation, photosynthesis, and photo-protection in plants, algae, and other photosynthetic organisms. About This Pathway The first committed step of carotenoid biosynthesis is that of the formation of 15-cis-phytoene from all-trans-geranyl-geranyl diphosphate. This conversion is in fact a two-step reaction catalyzed by the enzyme phytoene synthase. Bacteria and plants differ in their conversion of 15-cis-phytoene to all-trans-lycopene. This pathway describes the pathway found in plant and cyanobacteria, while the bacterial pathway is described in trans-lycopene biosynthesis I (bacteria). The first committed step of carotenoid biosynthesis is that of the formation of 15-cis-phytoene from all-trans-geranyl-geranyl diphosphate. This conversion is in fact a two-step reaction catalyzed by the enzyme phytoene synthase. In plants 15-cis-phytoene then undergoes a series of four desaturation reactions leading to the formation of all-trans-lycopene via 9,15,9'-tri-cis-ζ-carotene, 9,9'-di-cis-ζ-carotene and prolycopene. To catalyze this transofrmation, plants and cyanobacteria require two phylogenetically related desaturases and two isomerases, encoded by PDS, Z-ISO, ZDS and CRTISO. The first desaturase, phytoene desaturase (PDS), removes two hydrogens and introduces trans double bonds at 11 and 11', along with a cis bond at the 9 and 9' double bond positions, producing 9,15,9'-tri-cis-ζ-carotene which is isomerized at the 15-cis double bond to 9,9'-di-cis-ζ-carotene by ζ-carotene isomerase (Z-ISO). The downstream steps in the pathway are still under investigation. In one proposed route for all-trans-lycopene formation, the second desaturase, ζ-carotene desaturase (ZDS), removes two hydrogens and introduces cis double bonds at the 7 and 7' positions, leading to formation of conjugated cis double bonds at 7,9 and 7', 9'. Finally, the second isomerase, carotene isomerase (CRTISO), isomerizes the cis double bonds at 7,9 and 7', 9', producing all-trans-lycopene [PMID 18948076, 20335404]. The accumulation of prolycopene in tangerine tomato mutants [PMID 15557094], as well as the biochemical activities tested for CRTISO and ZDS support the existence of this branch of the pathway [PMID 18948076, 15557094]. However, in vitro enzymatic assays reveal that carotene isomerase (CRTISO) can also act directly on 7,9,9'-cis-neurosporene indicating that an isomerization of this intermediate might precede the second desaturation. If this is the case, then the following reaction from 9'-cis-neurosporene to 7',9'-cis-lycopene would be expected to be catalyzed by a ZDS enzyme. The final proposed step in this pathway has not been experimentally verified but researchers hypothesize that CRTISO would catalyze this alternate reaction that leads to the production of all-trans-lycopene [PMID 15557094]. Additional assays revealed that plants use oxidized plastoquinones as electron acceptors in the desaturation sequence. Further research will be required to determine whether different plant species use one or more of these alternative routes for producing all-trans-lycopene in vivo.
